Gut microbiome atlas model msp_1157: Alanine, aspartate and glutamate metabolism
Organism: unclassified RF39 Mollicutes (metagenomic species pangenome msp_1157)
6 reactions.
The model file names no subsystems; reactions are grouped by the subsystem or pathway that their identifiers have in BiGG, VMH, KEGG or MetaCyc, so a group may be only a fragment of its pathway.

1. L-Aspartate:2-oxoglutarate aminotransferase (rxn00260), EC 2.6.1.1
   2-Oxoglutarate + L-Aspartate <-> L-Glutamate + Oxaloacetate  (cytosol)

2. L-Glutamate:ammonia ligase (ADP-forming) (rxn00187), EC 6.3.1.2
   ATP + NH3 + L-Glutamate -> ADP + Phosphate + L-Glutamine + H+  (cytosol)

3. L-Glutamine:D-fructose-6-phosphate aminotransferase (hexose (rxn00555), EC 2.6.1.16
   L-Glutamine + D-fructose-6-phosphate -> L-Glutamate + D-Glucosamine phosphate  (cytosol)

4. 4-Aminobutanoate:2-oxoglutarate aminotransferase (rxn01204), EC 2.6.1.19
   2-Oxoglutarate + GABA <-> L-Glutamate + 4-Oxobutanoate  (cytosol)

5. Succinate-semialdehyde:NAD+ oxidoreductase (rxn00508), EC 1.2.1.16, 1.2.1.24
   H2O + NAD + 4-Oxobutanoate -> NADH + Succinate + 2 H+  (cytosol)

6. Succinate-semialdehyde:NADP+ oxidoreductase (rxn00509), EC 1.2.1.16
   H2O + NADP + 4-Oxobutanoate -> NADPH + Succinate + 2 H+  (cytosol)